A KEGG organism pathway
Organism: Actinobaculum sp. 313 (Prokaryotes > Bacteria > Actinomycetota > Actinobaculum)
Genes are placed on KEGG's reference pathway by orthology. The organism may not use every step.

## Reactions
* L-Alanine <=> D-Alanine (R00401, EC 5.1.1.1). Catalysed by alanine racemase: alr (DDD63_03860).
* D-Alanine => D-Alanyl-D-alanine. ATP + 2 D-Alanine <=> ADP + Orthophosphate + D-Alanyl-D-alanine (R01150, EC 6.3.2.4). Catalysed by D-alanine-D-alanine ligase: DDD63_11870, DDD63_04945.
* D-Glutamine => D-Glutamate. D-Glutamine + H2O <=> D-Glutamate + Ammonia (R01579, EC 3.5.1.2). Catalysed by phosphoribosylformylglycinamidine synthase subunit PurQ / glutaminase: DDD63_10335.
* L-Glutamate <=> D-Glutamate (R00260, EC 5.1.1.3). Catalysed by glutamate racemase: DDD63_04760.
* meso-2,6-Diaminoheptanedioate => L-Lysine. meso-2,6-Diaminoheptanedioate <=> L-Lysine + CO2 (R00451, EC 4.1.1.20). Catalysed by diaminopimelate decarboxylase: lysA (DDD63_09290).

The pathway described above: D-Amino acid metabolism - Actinobaculum sp. 313
KEGG pathway actt00470
Class: Metabolism > Metabolism of other amino acids
